Acetoin degradation in Citrifermentans bremense

Class: Ketone degradation. Proteins placed by automatic annotation (unreviewed entries).

Other members. Genes: GEOBRER4_n1121 (A0A6S6LY82)
